Organism: Xylanibacillus composti. Proteins placed by automatic annotation (unreviewed entries).

Other members. Genes: acuC (XYCOK13_15420, A0A8J4H557)

Pathway: acetoin degradation (ketone degradation) in Xylanibacillus composti.
